EMBL GEMs Chryseolinea serpens DSM 24574: Tyrosine, Tryptophan, and Phenylalanine Metabolism
Organism: Chryseolinea serpens DSM 24574
20 reactions and 25 genes.
The model file names no subsystems; reactions are grouped by the subsystem or pathway that their identifiers have in BiGG, VMH, KEGG or MetaCyc, so a group may be only a fragment of its pathway.

1. 3-deoxy-D-arabino-heptulosonate 7-phosphate synthetase (DDPA), EC 2.5.1.54
   D-Erythrose 4-phosphate + H2O + Phosphoenolpyruvate -> 2-Dehydro-3-deoxy-D-arabino-heptonate 7-phosphate + Phosphate  (cytosol)
   Genes: WP_073130432.1

2. 3-dehydroquinate synthase (DHQS), EC 4.2.3.4
   2-Dehydro-3-deoxy-D-arabino-heptonate 7-phosphate -> 3-Dehydroquinate + Phosphate  (cytosol)
   Genes: WP_073133877.1 or WP_073141648.1

3. 3-dehydroquinate dehydratase, irreversible (DHQTi), EC 4.2.1.10
   3-Dehydroquinate -> 3-Dehydroshikimate + H2O  (cytosol)
   Genes: WP_073137748.1

4. Shikimate dehydrogenase (SHK3Dr), EC 1.1.1.282
   3-Dehydroshikimate + H+ + Nicotinamide adenine dinucleotide phosphate - reduced <-> Nicotinamide adenine dinucleotide phosphate + Shikimate  (cytosol)
   Genes: WP_073136336.1

5. Shikimate kinase (SHKK), EC 2.7.1.71
   ATP + Shikimate -> ADP + H+ + Shikimate 5-phosphate  (cytosol)
   Genes: WP_073133877.1

6. 3-phosphoshikimate 1-carboxyvinyltransferase (PSCVT), EC 2.5.1.19
   Phosphoenolpyruvate + Shikimate 5-phosphate <-> 5-O-(1-Carboxyvinyl)-3-phosphoshikimate + Phosphate  (cytosol)
   Genes: WP_073142448.1

7. Chorismate synthase (CHORS), EC 4.2.3.5
   5-O-(1-Carboxyvinyl)-3-phosphoshikimate -> Chorismate + Phosphate  (cytosol)
   Genes: WP_073141406.1

8. Anthranilate synthase (ANS), EC 4.1.3.27
   Chorismate + L-Glutamine -> Anthranilate + L-Glutamate + H+ + Pyruvate  (cytosol)
   Genes: WP_073130416.1 or WP_073130421.1 or (WP_073130416.1 and WP_073130418.1)

9. Anthranilate phosphoribosyltransferase (ANPRT), EC 2.4.2.18
   Anthranilate + 5-Phospho-alpha-D-ribose 1-diphosphate -> Diphosphate + N-(5-Phospho-D-ribosyl)anthranilate  (cytosol)
   Genes: WP_073130416.1 or WP_073130421.1

10. Phosphoribosylanthranilate isomerase (irreversible) (PRAIi), EC 5.3.1.24
   N-(5-Phospho-D-ribosyl)anthranilate -> 1-(2-Carboxyphenylamino)-1-deoxy-D-ribulose 5-phosphate  (cytosol)
   Genes: WP_073134649.1

11. Indole-3-glycerol-phosphate synthase (IGPS), EC 4.1.1.48
   1-(2-Carboxyphenylamino)-1-deoxy-D-ribulose 5-phosphate + H+ -> C'-(3-Indolyl)-glycerol 3-phosphate + CO2 + H2O  (cytosol)
   Genes: WP_073130424.1

12. Tryptophan synthase (indoleglycerol phosphate) (TRPS1), EC 4.2.1.20
   C'-(3-Indolyl)-glycerol 3-phosphate + L-Serine -> Glyceraldehyde 3-phosphate + H2O + L-Tryptophan  (cytosol)
   Genes: WP_073130430.1

13. Tryptophan synthase (indoleglycerol phosphate) (TRPS3), EC 4.2.1.20
   C'-(3-Indolyl)-glycerol 3-phosphate -> Glyceraldehyde 3-phosphate + Indole  (cytosol)
   Genes: WP_073130430.1

14. Tryptophan synthase (indole) (TRPS2), EC 4.2.1.20
   Indole + L-Serine -> H2O + L-Tryptophan  (cytosol)
   Genes: WP_073130427.1

15. Phenylalanine transaminase (PHETA1), EC 2.6.1.9
   2-Oxoglutarate + L-Phenylalanine <-> L-Glutamate + Phenylpyruvate  (cytosol)
   Genes: WP_073132652.1 or WP_073133385.1 or WP_073133401.1 or WP_073133575.1 or WP_073134239.1 or WP_073134502.1 or WP_073136898.1 or WP_073140345.1 or WP_073143544.1

16. Tyrosine transaminase (TYRTA), EC 2.6.1.1, 2.6.1.5, 2.6.1.57
   2-Oxoglutarate + L-Tyrosine <-> 3-(4-Hydroxyphenyl)pyruvate + L-Glutamate  (cytosol)
   Genes: WP_073132652.1 or WP_073133385.1 or WP_073133575.1 or WP_073134239.1 or WP_073134502.1 or WP_073140345.1 or WP_073143544.1

17. Indolepyruvate ferredoxin oxidoreductase (phenylpyvurate) (IOR2b)
   Coenzyme A + Phenylpyruvate + Ferredoxin (oxidized form 4:2) <-> CO2 + H+ + Phenylacetyl-CoA + Ferredoxin (reduced form 4:2)  (cytosol)

18. Chorismate mutase (CHORM), EC 5.4.99.5
   Chorismate -> Prephenate  (cytosol)
   Genes: WP_073133576.1

19. Prephenate dehydrogenase (PPND), EC 1.3.1.12
   Nicotinamide adenine dinucleotide + Prephenate -> 3-(4-Hydroxyphenyl)pyruvate + CO2 + Nicotinamide adenine dinucleotide - reduced  (cytosol)
   Genes: WP_073133573.1

20. Prephenate dehydratase (PPNDH), EC 4.2.1.91
   H+ + Prephenate -> CO2 + H2O + Phenylpyruvate  (cytosol)
   Genes: WP_073133576.1